Rhodopseudomonas palustris BisA53
=================================

Carbohydrate-active enzymes of this genome, by CAZy family (locus or protein name [GenBank protein]).
Taxonomy ID: 316055
Lineage: cellular organisms; Bacteria; Pseudomonadati; Pseudomonadota; Alphaproteobacteria; Hyphomicrobiales; Nitrobacteraceae; Rhodopseudomonas; Rhodopseudomonas palustris
Glycoside Hydrolases (GH) in 32 proteins; GlycosylTransferases (GT) in 48 proteins; Carbohydrate Esterases (CE) in 5 proteins; Carbohydrate-Binding Modules (CBM) in 4 proteins

GH1
  RPE_4619 [ABJ08539.1]
GH3
  RPE_2693 [ABJ06630.1]
GH13
  RPE_3716 [ABJ07645.1]
  RPE_3717 [ABJ07646.1]
  RPE_3721 [ABJ07650.1]
  RPE_4865 [ABJ08784.1]
GH15
  RPE_3714 [ABJ07643.1]
GH17
  RPE_2782 [ABJ06719.1]
GH17+GT2
  RPE_2780 [ABJ06717.1]
GH19
  RPE_1926 [ABJ05870.1]
GH23
  RPE_2633 [ABJ06570.1]
  RPE_3399 [ABJ07331.1]
  RPE_3457 [ABJ07387.1]
  RPE_4029 [ABJ07955.1]
  RPE_2354 [ABJ06294.1]
GH50
  RPE_4620 [ABJ08540.1]
GH77
  RPE_3644 [ABJ07574.1]
  RPE_3715 [ABJ07644.1]
GH102
  RPE_0374 [ABJ04333.1]
GH103
  RPE_0701 [ABJ04658.1]
  RPE_1042 [ABJ04997.1]
  RPE_1391 [ABJ05343.1]
  RPE_2047 [ABJ05991.1]
  RPE_2932 [ABJ06869.1]
GH176
  RPE_1189 [ABJ05141.1]
GHnc
  RPE_1171 [ABJ05123.1]
GT1
  RPE_2215 [ABJ06157.1]
GT2
  RPE_0738 [ABJ04695.1]
  RPE_0870 [ABJ04826.1]
  RPE_0901 [ABJ04857.1]
  RPE_1097 [ABJ05050.1]
  RPE_1102 [ABJ05055.1]
  RPE_1674 [ABJ05623.1]
  RPE_2726 [ABJ06663.1]
  RPE_3510 [ABJ07440.1]
  RPE_4247 [ABJ08172.1]
GT4
  RPE_0806 [ABJ04762.1]
  RPE_0808 [ABJ04764.1]
  RPE_0810 [ABJ04766.1]
  RPE_0813 [ABJ04769.1]
  RPE_1101 [ABJ05054.1]
  RPE_1103 [ABJ05056.1]
  RPE_1188 [ABJ05140.1]
  RPE_1466 [ABJ05416.1]
  RPE_2112 [ABJ06056.1]
  RPE_2843 [ABJ06780.1]
  RPE_3509 [ABJ07439.1]
  RPE_4233 [ABJ08158.1]
  RPE_4241 [ABJ08166.1]
  RPE_4250 [ABJ08175.1]
  RPE_4329 [ABJ08253.1]
  RPE_4330 [ABJ08254.1]
GT5
  RPE_0800 [ABJ04756.1]
GT9
  RPE_1449 [ABJ05399.1]
  RPE_1451 [ABJ05401.1]
GT19
  RPE_2566 [ABJ06504.1]
GT20
  RPE_1278 [ABJ05230.1]
  RPE_4553 [ABJ08473.1]
GT25
  RPE_1100 [ABJ05053.1]
GT26
  RPE_1096 [ABJ05049.1]
  RPE_3494 [ABJ07424.1]
GT28
  RPE_2107 [ABJ06051.1]
GT30
  RPE_0880 [ABJ04836.1]
GT35
  RPE_4826 [ABJ08745.1]
GT41
  RPE_1524 [ABJ05474.1]
  RPE_2518 [ABJ06456.1]
  RPE_2672 [ABJ06609.1]
GT51
  RPE_0175 [ABJ04135.1]
  RPE_0224 [ABJ04183.1]
  RPE_1880 [ABJ05828.1]
  RPE_2723 [ABJ06660.1]
  RPE_2977 [ABJ06914.1]
GT84+GH189+GH94
  RPE_3652 [ABJ07582.1]
CE1
  RPE_0236 [ABJ04195.1]
CE4
  RPE_2396 [ABJ06335.1]
  RPE_3423 [ABJ07355.1]
  RPE_3424 [ABJ07356.1]
CE11
  RPE_2117 [ABJ06061.1]
CBM48+GH13
  RPE_1273 [ABJ05225.1]
  RPE_1274 [ABJ05226.1]
  RPE_3718 [ABJ07647.1]
  RPE_3719 [ABJ07648.1]